AGORA2 Acetobacterium wieringae DSM 1911: genome-scale metabolic model of Acetobacterium wieringae DSM 1911 (version 2.01)
AGORA2 reconstructs the metabolism of human-associated microbes: drafts from KBase/ModelSEED refined with the DEMETER pipeline (Heinken et al. 2023, PMID 36658342).

The model has 1103 reactions, 1025 metabolites and 750 genes. Metabolites by compartment: cytosol 912, extracellular space 113.

Subsystems (reactions, genes):
- Glycerophospholipid metabolism: 166, 23
- Transport, extracellular: 125, 93
- Exchange/demand reaction: 122, 106
- Fatty acid synthesis: 104, 12
- Cell wall biosynthesis: 55, 19
- Nucleotide interconversion: 43, 29
- Valine, leucine, and isoleucine metabolism: 24, 20
- Vitamin B12 metabolism: 24, 14
- Glycolysis/gluconeogenesis: 24, 43
- Arginine and proline metabolism: 23, 28
- Folate metabolism: 21, 18
- Methionine and cysteine metabolism: 21, 47
- Peptide metabolism: 18, 1
- Glycine, serine, alanine, and threonine metabolism: 16, 34
- NAD metabolism: 16, 12
- Terpenoid backbone biosynthesis: 15, 8
- Pyruvate metabolism: 13, 29
- Ubiquinone and other terpenoid-quinone biosynthesis: 13, 0
- Pentose phosphate pathway: 12, 20
- Purine synthesis: 11, 11
- Starch and sucrose metabolism: 11, 8
- Histidine metabolism: 11, 12
- CoA synthesis: 10, 9
- Reactions with no subsystem: 10, 12
- Phenylalanine metabolism: 10, 12
- Pyrimidine catabolism: 10, 5
- Purine catabolism: 9, 13
- Tryptophan metabolism: 9, 8
- Aminosugar metabolism: 9, 13
- Citric acid cycle: 9, 8
- Pyrimidine synthesis: 9, 16
- Vitamin B6 metabolism: 8, 5
- Glutamate metabolism: 8, 12
- Butanoate metabolism: 8, 18
- Fatty acid oxidation: 8, 4
- Alanine and aspartate metabolism: 8, 13
- Vitamin B2 metabolism: 8, 9
- Thiamine metabolism: 7, 14
- Glyoxylate and dicarboxylate metabolism: 7, 9
- Lysine metabolism: 6, 5
- Wood-Ljungdahl Pathway: 6, 0
- Urea cycle: 5, 4
- Heme synthesis: 4, 4
- Cholesterol metabolism: 4, 3
- Galactose metabolism: 4, 8
- Propanoate metabolism: 3, 6
- Nucleotide salvage pathway: 3, 2
- Glutathione metabolism: 3, 3
- Tetrahydrobiopterin metabolism: 3, 2
- Tyrosine metabolism: 3, 8
- Aminobenzoate degradation: 2, 3
- Benzoate degradation: 2, 4
- Fructose and mannose metabolism: 2, 5
- Nucleotide sugar metabolism: 2, 4
- tRNA Charging: 2, 2
- Carbon fixation pathways in prokaryotes: 1, 1
- Beta-alanine metabolism: 1, 1
- Biotin metabolism: 1, 3
- Miscellaneous: 1, 1
- Biosynthesis of siderophore group nonribosomal peptides: 1, 1
- Nitrogen metabolism: 1, 3
- Oxidative phosphorylation: 1, 1
- Lipoate metabolism: 1, 3
- Naphthalene degradation: 1, 1
- Lipopolysaccharide biosynthesis: 1, 2
- ROS detoxification: 1, 3
- Others: 1, 1
- Sulfur metabolism: 1, 1
- Unassigned: 1, 1